Organism: Fragaria vesca
Source: MapMan bin assignment (PLAZA 5.0)

Genes assigned to this bin (4):
FvH4_1g12970, FvH4_7g17871, FvH4_6g14350, FvH4_7g17880

MapMan bin: Multi-process regulation > pyrophosphate homeostasis > cytosolic pyrophosphatase
Identifier: 27.6.1
Parent bin: Multi-process regulation > pyrophosphate homeostasis
